L-tryptophan degradation via kynurenine pathway in Trinickia violacea

Class: Amino-acid degradation. Proteins placed by automatic annotation (unreviewed entries).

Sub-pathway: L-kynurenine from L-tryptophan
Step 1 of 2: tryptophan 2,3-dioxygenase (EC 1.13.11.11). Genes: kynA (FAZ95_03880, A0A4P8IRM0)
  L-tryptophan + O2 = N-formyl-L-kynurenine [RHEA:24536]
Step 2 of 2: arylformamidase (EC 3.5.1.9). Genes: kynB (FAZ95_03890, A0A4P8INF9)
  N-formyl-L-kynurenine + H2O = L-kynurenine + formate + H(+) [RHEA:13009]
